EMBL GEMs Robiginitalea biformata HTCC2501: Vitamins and Cofactor Biosynthesis
Organism: Robiginitalea biformata HTCC2501
3 reactions and 3 genes.
The model file names no subsystems; reactions are grouped by the subsystem or pathway that their identifiers have in BiGG, VMH, KEGG or MetaCyc, so a group may be only a fragment of its pathway.

1. Acyl Carrier Protein Synthase, EC 3.6.1.-
   CoA + H2O => 2 H+ + Pantetheine 4'-phosphate + Adenosine 3',5'-bisphosphate  (cytosol)
   Genes: WP_015754489.1

2. Oxygen Independent coproporphyrinogen-III oxidase
   2 S-Adenosyl-L-methionine + Coproporphyrinogen III + 2 NADPH + 2 Ferredoxin (oxidized form 4:2) => 2 CO2 + 2 5'-Deoxyadenosine + 2 H+ + 2 L-Methionine + 2 NADP+ + Protoporphyrinogen IX + 2 Ferredoxin (reduced form 4:2)  (cytosol)
   Genes: WP_012813738.1

3. Phosphopantothenate-cysteine ligase, EC 6.3.2.5
   D-4'-Phosphopantothenate + CTP + L-Cysteine => N-((R)-4-Phosphopantothenoyl)-L-cysteine + CDP + H+ + Phosphate  (cytosol)
   Genes: WP_015755165.1

Genes: WP_015754489.1, WP_012813738.1, WP_015755165.1